# Ribosome biogenesis in eukaryotes - Kitasatospora camelliae
KEGG pathway kcm03008
Organism: Kitasatospora camelliae (Prokaryotes > Bacteria > Actinomycetota > Kitasatospora)
The steps and any description are KEGG's general ones. This genome's genes are matched to them by orthology.
Only part of this genome's gene assignments is listed here.
Class: Genetic Information Processing > Translation

[Genes]
rnc (ABWK59_22790): ribonuclease III [K03685; EC 3.1.26.3]
orn (ABWK59_12680): oligoribonuclease [K13288; EC 3.1.-.-]
